# Retinol metabolism - Bucephala clangula (common goldeneye)
KEGG pathway bcla00830
Organism: Bucephala clangula (common goldeneye) (Eukaryotes > Animals > Birds > Anseriformes)
Genes are placed on KEGG's reference pathway by orthology. The organism may not use every step.
Only part of this genome's gene assignments is listed here.
Class: Metabolism > Metabolism of cofactors and vitamins

[Reactions]
* beta-Carotene => Retinal. beta-Carotene + Oxygen <=> 2 Retinal (R00032, EC 1.13.11.63). Catalysed by beta-carotene 15,15'-dioxygenase: BCO1 (308448513).
* Retinal => Retinoate. Retinal + NAD+ + H2O <=> Retinoate + NADH + H+ (R02123, EC 1.2.1.36). Catalysed by retinal dehydrogenase: ALDH1A3 (308447860), ALDH1A2 (308448250), ALDH1A1 (308455441).
* Retinoate => all-trans-18-Hydroxyretinoic acid. Retinoate + [Reduced NADPH---hemoprotein reductase] + Oxygen <=> all-trans-18-Hydroxyretinoic acid + [Oxidized NADPH---hemoprotein reductase] + H2O (R08390, EC 1.14.14.1, 1.14.14.-). Catalysed by cytochrome P450 family 3 subfamily A: LOC308449872 (308449872), LOC308449874 (308449874); cytochrome P450 family 26 subfamily B: CYP26B1 (308442596); cytochrome P450 family 26 subfamily C: CYP26C1 (308446006).
* Retinoate => all-trans-5,6-Epoxyretinoic acid. Retinoate + NADPH + H+ + Oxygen <=> all-trans-5,6-Epoxyretinoic acid + NADP+ + H2O (R08391, EC 1.14.14.1). Catalysed by cytochrome P450 family 3 subfamily A: LOC308449872, LOC308449874.
* Retinoate => all-trans-4-Hydroxyretinoic acid. Retinoate + [Reduced NADPH---hemoprotein reductase] + Oxygen <=> all-trans-4-Hydroxyretinoic acid + [Oxidized NADPH---hemoprotein reductase] + H2O (R08392, EC 1.14.14.1, 1.14.14.-). Catalysed by cytochrome P450 family 2 subfamily W1: CYP2W1 (308449589); cytochrome P450 family 3 subfamily A: LOC308449872, LOC308449874; cytochrome P450 family 26 subfamily B: CYP26B1; cytochrome P450 family 26 subfamily C: CYP26C1.
* Retinal => Retinoate. Retinal + Oxygen + H2O <=> Retinoate + Hydrogen peroxide (R02125, EC 1.2.3.1). Catalysed by aldehyde oxidase: AOX1 (308445438).
* 9-cis-Retinal => 9-cis-Retinoic acid. 9-cis-Retinal + Oxygen + H2O <=> 9-cis-Retinoic acid + Hydrogen peroxide (R08384, EC 1.2.3.1). Catalysed by aldehyde oxidase: AOX1.
* 9-cis-Retinal => 9-cis-Retinoic acid. 9-cis-Retinal + NAD+ + H2O <=> 9-cis-Retinoic acid + NADH + H+ (R08385, EC 1.2.1.36). Catalysed by retinal dehydrogenase: ALDH1A3, ALDH1A2, ALDH1A1.
* Retinol <=> Retinal. Retinol + NAD+ <=> Retinal + NADH + H+ (R02124, EC 1.1.1.105). Catalysed by dehydrogenase/reductase SDR family member 7C: DHRS7C (308450988).
* Retinyl ester => Retinol. Retinyl palmitate + H2O <=> Retinol + Hexadecanoic acid (R02368, EC 3.1.1.-). Catalysed by patatin-like phospholipase domain-containing protein 4: PNPLA4 (308441327).
* Retinyl ester => 11-cis-Retinol. Retinyl ester + H2O <=> 11-cis-Retinol + Fatty acid (R08388, EC 3.1.1.64). Catalysed by retinoid isomerohydrolase / lutein isomerase: RPE65 (308446691).
